MapMan bin: Solute transport > primary active transport > ABC superfamily > ABC2 family > subfamily ABCA transporter
Species: Magnolia biondii
Database: MapMan bin assignment (PLAZA 5.0)
Identifier: 24.1.3.2.1
Parent bin: Solute transport > primary active transport > ABC superfamily > ABC2 family

Genes assigned to this bin (5):
MBI19_g35693_MAGBIO, MBI01_g12914_MAGBIO, MBI19_g13038_MAGBIO, MBI01_g12916_MAGBIO, MBI01_g12919_MAGBIO
